Organism: Rattus norvegicus

Ligands in cell-cell communication lists:
1. Dhh: listed by ConnectomeDB2025; inferred from the human pair; PMID 10050855, 9811851
2. Ihh: listed by ConnectomeDB2025; inferred from the human pair; PMID 10050855, 8662546, 9811851
3. Scube2: listed by ConnectomeDB2025; inferred from the human pair; PMID 19480626
4. Shh (Sonic hedgehog protein): listed by ConnectomeDB2025; inferred from the human pair; PMID 10050855, 9811851

Receptor: Ptch1